Organism: Georgenia soli. Proteins placed by automatic annotation (unreviewed entries).

Member. Genes: ATJ97_0408 (A0A2A9EI63)
  a CDP-1,2-diacyl-sn-glycerol + 1D-myo-inositol 3-phosphate = a 1,2-diacyl-sn-glycero-3-phospho-(1D-myo-inositol-3-phosphate) + CMP + H(+) [RHEA:60504]
  1,2-di-(9Z-octadecenoyl)-sn-glycero-3-cytidine-5'-diphosphate + 1D-myo-inositol 3-phosphate = 1,2-di-(9Z-octadecenoyl)-sn-glycero-3-phospho-(1D-myo-inositol-3-phosphate) + CMP + H(+) [RHEA:61216]

Pathway: phosphatidylinositol phosphate biosynthesis (phospholipid metabolism) in Georgenia soli.
